1,4-dihydroxy-2-naphthoate biosynthesis

Organism: Shewanella oneidensis MR-1
Source: SONE211586Cyc 22.5 (computationally predicted pathway/genome database)

Identifier: PWY-5837
Pathway class: 1,4-Dihydroxy-2-Naphthoate Biosynthesis
Part of: superpathway of demethylmenaquinol-8 biosynthesis
Linked pathways: chorismate -> chorismate biosynthesis I
Evidence: computational

Reactions in order:
1. chorismate => isochorismate (EC 5.4.4.2; ISOCHORSYN-RXN)
   enzyme: menaquinone-specific isochorismate synthase MenF, encoded by menF (SO_4713); located in cytosol
2. H+ + isochorismate + 2-oxoglutarate => 2-succinyl-5-enolpyruvoyl-6-hydroxy-3-cyclohexene-1-carboxylate + CO2 (EC 2.2.1.9; 2.5.1.64-RXN)
   enzyme: 2-succinyl-6-hydroxy-2, 4-cyclohexadiene-1-carboxylate synthase, encoded by menH (SO_4574)
   enzyme: 2-succinyl-5-enolpyruvyl-6-hydroxy-3- cyclohexene-1-carboxylic-acid synthase MenD, encoded by menD (SO_4573); located in inner membrane
3. 2-succinyl-5-enolpyruvoyl-6-hydroxy-3-cyclohexene-1-carboxylate => (1R,6R)-6-hydroxy-2-succinylcyclohexa-2,4-diene-1-carboxylate + pyruvate (EC 4.2.99.20; RXN-9310)
   enzyme: 2-succinyl-6-hydroxy-2, 4-cyclohexadiene-1-carboxylate synthase, encoded by menH (SO_4574)
4. (1R,6R)-6-hydroxy-2-succinylcyclohexa-2,4-diene-1-carboxylate => 2-succinylbenzoate + H2O (EC 4.2.1.113; O-SUCCINYLBENZOATE-COA-SYN-RXN)
   enzyme: O-succinylbenzoate-CoA synthase MenC, encoded by menC (SO_4575); located in cytosol
5. 2-succinylbenzoate + coenzyme A + ATP => 4-(2'-carboxyphenyl)-4-oxobutyryl-CoA + AMP + diphosphate (EC 6.2.1.26; O-SUCCINYLBENZOATE-COA-LIG-RXN)
   enzyme: O-succinylbenzoate-CoA synthase MenC, encoded by menC (SO_4575); located in cytosol
   enzyme: 2-succinylbenzoate-CoA ligase, encoded by menE (SO_4576); located in cytosol
6. H+ + 4-(2'-carboxyphenyl)-4-oxobutyryl-CoA => 1,4-dihydroxy-2-naphthoyl-CoA + H2O (EC 4.1.3.36; NAPHTHOATE-SYN-RXN)
   enzyme: 1,4-dihydroxy-2-naphthoyl-CoA synthase, encoded by menB (SO_4739); located in cytosol
7. 1,4-dihydroxy-2-naphthoyl-CoA + H2O => H+ + 2-carboxy-1,4-naphthoquinol + coenzyme A (EC 3.1.2.28; RXN-9311)
   no enzyme is linked to this step in the database

Genes (6): menF, menH, menD, menC, menE, menB
